Guanine degradation in Paracidovorax avenae ATCC 19860

Class: Purine metabolism. Proteins placed by automatic annotation (unreviewed entries).

Sub-pathway: xanthine from guanine
Step 1 of 1: guanine deaminase (EC 3.5.4.3). Genes: Acav_1153 (F0QCT2)
  guanine + H2O + H(+) = xanthine + NH4(+) [RHEA:14665]
